Organism: Canis lupus familiaris
Source: Rat Genome Database Pathway Ontology annotations
Evidence codes: ISO sequence orthology

Genes annotated directly (25):
- SKP1 (S-phase kinase associated protein 1): ISO PMID:21135871
- RELB (RELB proto-oncogene, NF-kB subunit): ISO from PID; ISO PMID:18267068
- IKBKB: ISO from PID; ISO PMID:18267068
- IRF1 (interferon regulatory factor 1): ISO PMID:15141302
- NFKBIB (NFKB inhibitor beta): ISO PMID:18267068
- MAP3K7 (mitogen-activated protein kinase kinase kinase 7): ISO PMID:21135871
- RNF31 (ring finger protein 31): ISO PMID:23085193
- NFKB1: ISO from PID; ISO PMID:18267068; ISO PMID:23975431
- RBCK1 (RANBP2-type and C3HC4-type zinc finger containing 1): ISO PMID:23085193
- CUL1 (cullin 1): ISO PMID:21135871
- TAB2 (TGF-beta activated kinase 1 (MAP3K7) binding protein 2): ISO PMID:21135871
- NFKB2: ISO from PID; ISO PMID:18267068
- RBX1 (ring-box 1): ISO PMID:21135871
- MAP3K14 (mitogen-activated protein kinase kinase kinase 14): ISO from PID; ISO PMID:18267068
- SHARPIN (SHANK associated RH domain interactor): ISO PMID:23085193
- TAB1 (TGF-beta activated kinase 1 (MAP3K7) binding protein 1): ISO PMID:21135871
- RELA (RELA proto-oncogene, NF-kB subunit): ISO from PID; ISO PMID:18267068
- CYLD (CYLD lysine 63 deubiquitinase): ISO from PID; ISO PMID:21119682
- REL (REL proto-oncogene, NF-kB subunit): ISO from PID; ISO PMID:18267068
- TAB3 (TGF-beta activated kinase 1 (MAP3K7) binding protein 3): ISO PMID:21135871
- BTRC (beta-transducin repeat containing E3 ubiquitin protein ligase): ISO PMID:21135871
- CHUK: ISO from PID; ISO PMID:18267068
- NFKBIE (NFKB inhibitor epsilon): ISO PMID:18267068
- IKBKG: ISO from PID; ISO PMID:18267068
- NFKBIA (NFKB inhibitor alpha): ISO from PID; ISO PMID:18267068

Genes annotated directly: ISO from PID (27):
- ARRB2 (arrestin beta 2)
- ATM (ATM serine/threonine kinase)
- BCL10 (BCL10 immune signaling adaptor)
- BCL3 (BCL3 transcription coactivator)
- BIRC2 (baculoviral IAP repeat containing 2)
- CSNK2A1 (casein kinase 2 alpha 1)
- CSNK2A2 (casein kinase 2 alpha 2)
- CSNK2B (casein kinase 2 beta)
- ERC1 (ELKS/RAB6-interacting/CAST family member 1)
- LCK (LCK proto-oncogene, Src family tyrosine kinase)
- MALT1 (MALT1 paracaspase)
- MAPK14 (mitogen-activated protein kinase 14)
- NOD2 (nucleotide binding oligomerization domain containing 2)
- PIK3CA (phosphatidylinositol-4,5-bisphosphate 3-kinase catalytic subunit alpha)
- PIK3R1 (phosphoinositide-3-kinase regulatory subunit 1)
- PRKCA (protein kinase C alpha)
- RAN (RAN, member RAS oncogene family)
- RIPK2 (receptor interacting serine/threonine kinase 2)
- SRC (SRC proto-oncogene, non-receptor tyrosine kinase)
- SSPO (SCO-spondin)
- SYK (spleen associated tyrosine kinase)
- TNF (tumor necrosis factor)
- TNFAIP3 (TNF alpha induced protein 3)
- TNFRSF1A (TNF receptor superfamily member 1A)
- TRAF6 (TNF receptor associated factor 6)
- UBE2D3 (ubiquitin conjugating enzyme E2 D3)
- XPO1 (exportin 1)

Pathway: nuclear factor kappa B signaling pathway
NF-kB signaling plays an essential role in the mammalian immune system. The classical/canonical pathway, downstream but not exclusively of tumor necrosis factor/receptor 1 signaling, is regarded as a paradigm of NF-kB signaling. The classical and the non-classical pathway downstream of a subset of Tnf receptor superfamily, share similar sets of core components, albeit in distinct ways. Collectively they regulate the expression of a vast array of genes.
Identifier: PW:0000499
Parent terms: is a transcription factor mediated signaling pathway; is a signaling pathway pertinent to immunity; is a transcription pathway via transcription factor mediated signaling
